Organism: Pan troglodytes

Receptors in cell-cell communication lists:
1. PDGFRA: listed by ConnectomeDB2025; inferred from the human pair; PMID 10806482, 11297552
2. PDGFRB: listed by ConnectomeDB2025; inferred from the human pair; PMID 19795151

Ligand: PDGFC